Solute transport > carrier-mediated transport > manganese/calcium cation transporter (BICAT)
Lactuca sativa, MapMan bin assignment (PLAZA 5.0)

Identifier: 24.2.20
Parent bin: Solute transport > carrier-mediated transport

Genes assigned to this bin (6):
Lsat_1_v5_gn_9_48781 Lsat_1_v5_gn_8_2141 Lsat_1_v5_gn_4_18960 Lsat_1_v5_gn_2_41161 Lsat_1_v5_gn_3_9840 Lsat_1_v5_gn_8_38801
